# beta-Alanine metabolism - Oenanthe melanoleuca (Eastern black-eared wheatear)
KEGG pathway oma00410
Organism: Oenanthe melanoleuca (Eastern black-eared wheatear) (Eukaryotes > Animals > Birds > Passeriformes)
Derived from the reference map by orthology, which does not show that the pathway is active here.
Class: Metabolism > Metabolism of other amino acids

Pyrimidine degradation, uracil => beta-alanine, thymine => 3-aminoisobutanoate (module M00046, complete in this genome)
(1) Uracil <=> 5,6-Dihydrouracil. 5,6-Dihydrouracil + NADP+ <=> Uracil + NADPH + H+ (R00978, EC 1.3.1.2). Catalysed by dihydropyrimidine dehydrogenase (NADP+): DPYD (130256006).
(2) 5,6-Dihydrouracil <=> 3-Ureidopropionate. 5,6-Dihydrouracil + H2O <=> 3-Ureidopropionate (R02269, EC 3.5.2.2). Catalysed by dihydropyrimidinase: DPYS (130249084).
(3) 3-Ureidopropionate <=> beta-Alanine. 3-Ureidopropionate + H2O <=> beta-Alanine + CO2 + Ammonia (R00905, EC 3.5.1.6). Catalysed by beta-ureidopropionase: UPB1 (130259620).
(4) New starting compound: Thymine => (R)-5,6-Dihydrothymine. (R)-5,6-Dihydrothymine + NADP+ <=> Thymine + NADPH + H+ (R01415, EC 1.3.1.2). Catalysed by dihydropyrimidine dehydrogenase (NADP+): DPYD.
(5) (R)-5,6-Dihydrothymine => (R)-3-Ureidoisobutyrate. (R)-5,6-Dihydrothymine + H2O <=> (R)-3-Ureidoisobutyrate (R03055, EC 3.5.2.2). Catalysed by dihydropyrimidinase: DPYS.
(6) (R)-3-Ureidoisobutyrate => (R)-3-Amino-2-methylpropanoate. (R)-3-Ureidoisobutyrate + H2O <=> (R)-3-Amino-2-methylpropanoate + CO2 + Ammonia (R04666, EC 3.5.1.6). Catalysed by beta-ureidopropionase: UPB1.

Malonate semialdehyde pathway, propanoyl-CoA => acetyl-CoA (module M00013, partly present)
(1) Propanoyl-CoA <=> Propenoyl-CoA. Electron-transferring flavoprotein + Propanoyl-CoA <=> Reduced electron-transferring flavoprotein + Propenoyl-CoA (R04432, EC 1.3.8.1). Catalysed by butyryl-CoA dehydrogenase: ACADS (130259833). Alternatively: Propanoyl-CoA + Oxygen <=> Propenoyl-CoA + Hydrogen peroxide (R12356, EC 1.3.3.6). Catalysed by acyl-CoA oxidase: ACOX1 (130260432), ACOX3 (130252192).
(2) Propenoyl-CoA <=> 3-Hydroxypropionyl-CoA. 3-Hydroxypropionyl-CoA <=> Propenoyl-CoA + H2O (R03045, EC 4.2.1.17). Catalysed by enoyl-CoA hydratase: ECHS1 (130255158); enoyl-CoA hydratase / 3-hydroxyacyl-CoA dehydrogenase / 3,2-trans-enoyl-CoA isomerase: EHHADH (130256565); enoyl-CoA hydratase / long-chain 3-hydroxyacyl-CoA dehydrogenase: HADHA (130251910).
(3) 3-Hydroxypropionyl-CoA <=> 3-Hydroxypropanoate. 3-Hydroxypropanoate + CoA <=> 3-Hydroxypropionyl-CoA + H2O (R03158, EC 3.1.2.4). Catalysed by 3-hydroxyisobutyryl-CoA hydrolase: HIBCH (130255359).
(4) 3-Hydroxypropanoate <=> 3-Oxopropanoate. Reaction R01608. No gene is listed for this step.
(5) 3-Oxopropanoate => Acetyl-CoA. 3-Oxopropanoate + CoA + NAD+ <=> Acetyl-CoA + CO2 + NADH + H+ (R00705, EC 1.2.1.18, 1.2.1.27). Catalysed by malonate-semialdehyde dehydrogenase (acetylating) / methylmalonate-semialdehyde dehydrogenase: ALDH6A1 (130254127). Alternatively: 3-Oxopropanoate + CoA + NADP+ <=> Acetyl-CoA + CO2 + NADPH + H+ (R00706, EC 1.2.1.18). Catalysed by malonate-semialdehyde dehydrogenase (acetylating) / methylmalonate-semialdehyde dehydrogenase: ALDH6A1.

Further reactions
beta-Alanine <=> 3-Oxopropanoate. beta-Alanine + 2-Oxoglutarate <=> 3-Oxopropanoate + L-Glutamate (R00908, EC 2.6.1.19). Catalysed by 4-aminobutyrate aminotransferase / (S)-3-amino-2-methylpropionate transaminase: ABAT (130259437).
beta-Alanine <=> beta-Alanyl-L-lysine. ATP + L-Lysine + beta-Alanine <=> ADP + Orthophosphate + beta-Alanyl-L-lysine (R00910, EC 6.3.2.11). Catalysed by carnosine synthase: CARNS1 (130253395).
beta-Alanine => beta-Alanyl-L-arginine. ATP + L-Arginine + beta-Alanine <=> ADP + Orthophosphate + beta-Alanyl-L-arginine (R00912, EC 6.3.2.11). Catalysed by carnosine synthase: CARNS1.
beta-Alanine => Carnosine. ATP + L-Histidine + beta-Alanine <=> ADP + Orthophosphate + Carnosine (R01164, EC 6.3.2.11). Catalysed by carnosine synthase: CARNS1.
Carnosine => beta-Alanine + L-Histidine. Carnosine + H2O <=> beta-Alanine + L-Histidine (R01166, EC 3.4.13.18, 3.4.13.20). Catalysed by beta-Ala-His dipeptidase: CNDP1 (130248781); cytosolic nonspecific dipeptidase: CNDP2 (130248780).
beta-Alanine => beta-Alanyl-N(pi)-methyl-L-histidine. ATP + N(pi)-Methyl-L-histidine + beta-Alanine <=> ADP + Orthophosphate + beta-Alanyl-N(pi)-methyl-L-histidine (R03286, EC 6.3.2.11). Catalysed by carnosine synthase: CARNS1.
beta-Alanyl-N(pi)-methyl-L-histidine => beta-Alanine. beta-Alanyl-N(pi)-methyl-L-histidine + H2O <=> beta-Alanine + N(pi)-Methyl-L-histidine (R03288, EC 3.4.13.20). Catalysed by beta-Ala-His dipeptidase: CNDP1.
L-Aspartate => beta-Alanine. L-Aspartate <=> beta-Alanine + CO2 (R00489, EC 4.1.1.11, 4.1.1.15). Catalysed by glutamate decarboxylase: GAD1 (130255747), GAD2 (130249008); sulfinoalanine decarboxylase / aspartate 1-decarboxylase: CSAD (130265875), GADL1 (130250180).
Malonyl-CoA => Acetyl-CoA. Malonyl-CoA <=> Acetyl-CoA + CO2 (R00233, EC 4.1.1.9). Catalysed by malonyl-CoA decarboxylase: MLYCD (130257866).
Spermine => Spermidine + 3-Aminopropanal. Spermine + Oxygen + H2O <=> Spermidine + 3-Aminopropanal + Hydrogen peroxide (R09076, EC 1.5.3.16). Catalysed by spermine oxidase: SMOX (130252332).
3-Aminopropanal => beta-Alanine. 3-Aminopropanal + NAD+ + H2O <=> beta-Alanine + NADH + H+ (R00904, EC 1.2.1.3, 1.2.1.5). Catalysed by aldehyde dehydrogenase (NAD+): ALDH2 (130259905), 130260329, 130260800, 130260801; aldehyde dehydrogenase (NAD(P)+): 130254514, 130254515; aldehyde dehydrogenase family 9 member A1: ALDH9A1 (130256170); aldehyde dehydrogenase family 7 member A1: ALDH7A1 (130265522).
4-Aminobutyraldehyde => 4-Aminobutanoate. 4-Aminobutyraldehyde + NAD+ + H2O <=> 4-Aminobutanoate + NADH + H+ (R02549, EC 1.2.1.3). Catalysed by aldehyde dehydrogenase (NAD+): ALDH2, 130260329, 130260800, 130260801; aldehyde dehydrogenase family 9 member A1: ALDH9A1; aldehyde dehydrogenase family 7 member A1: ALDH7A1.
1,3-Diaminopropane => 3-Aminopropanal. 1,3-Diaminopropane + Oxygen + H2O <=> 3-Aminopropanal + Ammonia + Hydrogen peroxide (R03139, EC 1.4.3.21). Catalysed by primary-amine oxidase: AOC3 (130264079), 130264080, 130264087.

Compounds on the reference map, across all species
Acetyl-CoA; L-Aspartate; Malonyl-CoA; beta-Alanine; Propanoyl-CoA; Uracil; L-Histidine; 3-Oxopropanoate; Spermidine; 4-Aminobutanoate; Malonate; Carnosine; 5,6-Dihydrouracil; 4-Aminobutyraldehyde; Spermine; Propynoate; Pantothenate; Propenoyl-CoA; 1,3-Diaminopropane; 3-Hydroxypropanoate; N-Acetyl-beta-alanine; beta-Alanyl-N(pi)-methyl-L-histidine; beta-Alanyl-CoA; 3-Ureidopropionate; D-4'-Phosphopantothenate; Quinolinate; beta-Alanyl-L-arginine; beta-Alanyl-L-lysine; 3-Aminopropanal; 3-Hydroxypropionyl-CoA; beta-Nitropropanoate; 3-Aminopropiononitrile

Modules complete in this genome
Pyrimidine degradation, uracil => beta-alanine, thymine => 3-aminoisobutanoate (M00046)

Related pathways
Fatty acid biosynthesis; Pyrimidine metabolism; Alanine, aspartate and glutamate metabolism; Arginine and proline metabolism; Propanoate metabolism; Pantothenate and CoA biosynthesis
